A KEGG organism pathway
Organism: Trueperella pecoris (Prokaryotes > Bacteria > Actinomycetota > Trueperella)
Derived from the reference map by orthology, which does not show that the pathway is active here.

Reaction sequence 1
(1) D-Glucose 1-phosphate => dTDP-glucose. dTTP + D-Glucose 1-phosphate <=> Diphosphate + dTDP-glucose (R02328, EC 2.7.7.24). Catalysed by glucose-1-phosphate thymidylyltransferase: rfbA (HLG82_01910).
(2) dTDP-glucose => dTDP-4-oxo-6-deoxy-D-glucose. dTDP-glucose <=> dTDP-4-oxo-6-deoxy-D-glucose + H2O (R06513, EC 4.2.1.46). Catalysed by dTDP-glucose 4,6-dehydratase: rfbB (HLG82_01795).
(3) dTDP-4-oxo-6-deoxy-D-glucose <=> dTDP-4-dehydro-beta-L-rhamnose (R06514, EC 5.1.3.13). Catalysed by dTDP-4-dehydrorhamnose 3,5-epimerase: HLG82_04160.
(4) dTDP-4-dehydro-beta-L-rhamnose => dTDP-L-rhamnose. dTDP-L-rhamnose + NADP+ <=> dTDP-4-dehydro-beta-L-rhamnose + NADPH + H+ (R02777, EC 1.1.1.133). Catalysed by dTDP-4-dehydrorhamnose reductase: rfbD (HLG82_01905).

Further reactions
D-Glucose 1-phosphate <=> D-Glucose 6-phosphate (R08639, EC 5.4.2.2). Catalysed by phosphoglucomutase: HLG82_09145.
1D-myo-Inositol 3-phosphate => myo-Inositol. 1D-myo-Inositol 3-phosphate + H2O <=> myo-Inositol + Orthophosphate (R01187, EC 3.1.3.25). Catalysed by myo-inositol-1(or 4)-monophosphatase: HLG82_01925.
myo-Inositol => 2,4,6/3,5-Pentahydroxycyclohexanone. myo-Inositol + NAD+ <=> 2,4,6/3,5-Pentahydroxycyclohexanone + NADH + H+ (R01183, EC 1.1.1.18). Catalysed by myo-inositol 2-dehydrogenase / D-chiro-inositol 1-dehydrogenase: iolG (HLG82_09170).
D-Glucose => D-Glucose 6-phosphate. ATP + D-Glucose <=> ADP + D-Glucose 6-phosphate (R00299, EC 2.7.1.2). Catalysed by glucokinase: HLG82_07330, HLG82_08855, HLG82_09360.

The pathway described above: Streptomycin biosynthesis - Trueperella pecoris
KEGG pathway tpec00521
Class: Metabolism > Biosynthesis of other secondary metabolites

Modules complete in this genome
dTDP-L-Rha biosynthesis, Glc-1P => dTDP-L-Rha (M00793)
